Glycolysis / Gluconeogenesis - Cinclus cinclus (white-throated dipper)
KEGG pathway ccic00010
Organism: Cinclus cinclus (white-throated dipper) (Eukaryotes > Animals > Birds > Passeriformes)
Projected from a reference pathway through KEGG orthologs, so not all of it need apply to this organism.
Only part of this genome's gene assignments is listed here.
Class: Metabolism > Carbohydrate metabolism

Glycolysis is the process of converting glucose into pyruvate and generating small amounts of ATP (energy) and NADH (reducing power). It is a central pathway that produces important precursor metabolites: six-carbon compounds of glucose-6P and fructose-6P and three-carbon compounds of glycerone-P, glyceraldehyde-3P, glycerate-3P, phosphoenolpyruvate, and pyruvate. Acetyl-CoA, another important precursor metabolite, is produced by oxidative decarboxylation of pyruvate. When the enzyme genes of this pathway are examined in completely sequenced genomes, the reaction steps of three-carbon compounds from glycerone-P to pyruvate form a conserved core module, which is found in almost all organisms and which sometimes contains operon structures in bacterial genomes. Gluconeogenesis is a synthesis pathway of glucose from noncarbohydrate precursors. It is essentially a reversal of glycolysis with minor variations of alternative paths.

Glycolysis (Embden-Meyerhof pathway), glucose => pyruvate (module M00001, complete in this genome):
(1) alpha-D-Glucose => alpha-D-Glucose 6-phosphate. ATP + alpha-D-Glucose <=> ADP + alpha-D-Glucose 6-phosphate (R01786, EC 2.7.1.1, 2.7.1.2). Catalysed by hexokinase: 134046293, 134046294, HK3 (134049848), 134054619; glucokinase: GCK (134054631). Alternatively: alpha-D-Glucose + ADP <=> alpha-D-Glucose 6-phosphate + AMP (R09085, EC 2.7.1.147). Catalysed by ADP-dependent glucokinase: ADPGK (134049178).
(2) alpha-D-Glucose 6-phosphate <=> D-Fructose 6-phosphate (R13199, EC 5.3.1.9). Catalysed by glucose-6-phosphate isomerase: GPI (134048229).
(3) D-Fructose 6-phosphate => D-Fructose 1,6-bisphosphate. ATP + D-Fructose 6-phosphate <=> ADP + D-Fructose 1,6-bisphosphate (R00756, EC 2.7.1.11). Catalysed by 6-phosphofructokinase 1: PFKP (134044629), PFKL (134047522), PFKM (134055031).
(4) D-Fructose 1,6-bisphosphate <=> Glycerone phosphate + D-Glyceraldehyde 3-phosphate (R01068, EC 4.1.2.13). Catalysed by fructose-bisphosphate aldolase, class I: ALDOC (134052570), 134056501.
(5) Glycerone phosphate <=> D-Glyceraldehyde 3-phosphate. D-Glyceraldehyde 3-phosphate <=> Glycerone phosphate (R01015, EC 5.3.1.1). Catalysed by triosephosphate isomerase (TIM): TPI1 (134058289).
(6) D-Glyceraldehyde 3-phosphate <=> 3-Phospho-D-glyceroyl phosphate. D-Glyceraldehyde 3-phosphate + Orthophosphate + NAD+ <=> 3-Phospho-D-glyceroyl phosphate + NADH + H+ (R01061, EC 1.2.1.12). Catalysed by glyceraldehyde 3-phosphate dehydrogenase (phosphorylating): GAPDH (134056494).
(7) 3-Phospho-D-glyceroyl phosphate <=> 3-Phospho-D-glycerate. ATP + 3-Phospho-D-glycerate <=> ADP + 3-Phospho-D-glyceroyl phosphate (R01512, EC 2.7.2.3). Catalysed by phosphoglycerate kinase: PGK1 (134049974).
(8) 3-Phospho-D-glycerate <=> 2-Phospho-D-glycerate. 2-Phospho-D-glycerate <=> 3-Phospho-D-glycerate (R01518, EC 5.4.2.11). Catalysed by 2,3-bisphosphoglycerate-dependent phosphoglycerate mutase: PGAM1 (134045981); bisphosphoglycerate/phosphoglycerate mutase: BPGM (134043875).
(9) 2-Phospho-D-glycerate <=> Phosphoenolpyruvate. 2-Phospho-D-glycerate <=> Phosphoenolpyruvate + H2O (R00658, EC 4.2.1.11). Catalysed by enolase 1/2/3: ENO1 (134052754), ENO2 (134056666); enolase 4: ENO4 (134046259).
(10) Phosphoenolpyruvate => Pyruvate. ATP + Pyruvate <=> ADP + Phosphoenolpyruvate (R00200, EC 2.7.1.40). Catalysed by pyruvate kinase: PKM (134048972).

Gluconeogenesis, oxaloacetate => fructose-6P (module M00003, complete in this genome):
(1) Oxaloacetate => Phosphoenolpyruvate. GTP + Oxaloacetate <=> GDP + Phosphoenolpyruvate + CO2 (R00431, EC 4.1.1.32). Catalysed by phosphoenolpyruvate carboxykinase (GTP): PCK1 (134051393). Alternatively: ITP + Oxaloacetate <=> IDP + Phosphoenolpyruvate + CO2 (R00726, EC 4.1.1.32). Catalysed by phosphoenolpyruvate carboxykinase (GTP): PCK1.
(2) Phosphoenolpyruvate <=> 2-Phospho-D-glycerate. Reaction R00658 (ENO1, ENO2, ENO4), as in step 9 of module M00001.
(3) 2-Phospho-D-glycerate <=> 3-Phospho-D-glycerate. Reaction R01518 (PGAM1, BPGM), as in step 8 of module M00001.
(4) 3-Phospho-D-glycerate <=> 3-Phospho-D-glyceroyl phosphate. Reaction R01512 (PGK1), as in step 7 of module M00001.
(5) 3-Phospho-D-glyceroyl phosphate <=> D-Glyceraldehyde 3-phosphate. Reaction R01061 (GAPDH), as in step 6 of module M00001.
(6) D-Glyceraldehyde 3-phosphate <=> Glycerone phosphate. Reaction R01015 (TPI1), as in step 5 of module M00001.
(7) Glycerone phosphate + D-Glyceraldehyde 3-phosphate <=> D-Fructose 1,6-bisphosphate. Reaction R01068 (ALDOC, 134056501), as in step 4 of module M00001.
(8) D-Fructose 1,6-bisphosphate => D-Fructose 6-phosphate. D-Fructose 1,6-bisphosphate + H2O <=> D-Fructose 6-phosphate + Orthophosphate (R00762, EC 3.1.3.11). Catalysed by fructose-1,6-bisphosphatase I: 134056432, 134056467.

Pyruvate oxidation, pyruvate => acetyl-CoA (module M00307, complete in this genome):
(1) Pyruvate + Thiamin diphosphate => 2-(alpha-Hydroxyethyl)thiamine diphosphate. Pyruvate + Thiamin diphosphate <=> 2-(alpha-Hydroxyethyl)thiamine diphosphate + CO2 (R00014, EC 1.2.4.1). Catalysed by pyruvate dehydrogenase E1 component subunit alpha: PDHA1 (134041371); pyruvate dehydrogenase E1 component subunit beta: PDHB (134048843).
(2) 2-(alpha-Hydroxyethyl)thiamine diphosphate + Enzyme N6-(lipoyl)lysine <=> [Dihydrolipoyllysine-residue acetyltransferase] S-acetyldihydrolipoyllysine + Thiamin diphosphate (R03270, EC 1.2.4.1). Catalysed by pyruvate dehydrogenase E1 component subunit alpha: PDHA1; pyruvate dehydrogenase E1 component subunit beta: PDHB.
(3) [Dihydrolipoyllysine-residue acetyltransferase] S-acetyldihydrolipoyllysine <=> Acetyl-CoA + Enzyme N6-(dihydrolipoyl)lysine. Acetyl-CoA + Enzyme N6-(dihydrolipoyl)lysine <=> CoA + [Dihydrolipoyllysine-residue acetyltransferase] S-acetyldihydrolipoyllysine (R02569, EC 2.3.1.12). Catalysed by pyruvate dehydrogenase E2 component (dihydrolipoyllysine-residue acetyltransferase): DLAT (134053593).
- Alternative to steps 1-3: Pyruvate => Acetyl-CoA. Pyruvate + CoA + NAD+ <=> Acetyl-CoA + CO2 + NADH + H+ (R00209, EC 1.2.1.104). Catalysed by pyruvate dehydrogenase E1 component subunit alpha: PDHA1; pyruvate dehydrogenase E1 component subunit beta: PDHB; dihydrolipoyl dehydrogenase: DLD (134043395); pyruvate dehydrogenase E2 component (dihydrolipoyllysine-residue acetyltransferase): DLAT.
(4) Enzyme N6-(dihydrolipoyl)lysine <=> Enzyme N6-(lipoyl)lysine. Enzyme N6-(dihydrolipoyl)lysine + NAD+ <=> Enzyme N6-(lipoyl)lysine + NADH + H+ (R07618, EC 1.8.1.4). Catalysed by dihydrolipoyl dehydrogenase: DLD.

Further reactions:
- alpha-D-Glucose <=> beta-D-Glucose (R01602, EC 5.1.3.3). Catalysed by aldose 1-epimerase: GALM (134042303).
- beta-D-Glucose => beta-D-Glucose 6-phosphate. ATP + beta-D-Glucose <=> ADP + beta-D-Glucose 6-phosphate (R01600, EC 2.7.1.1, 2.7.1.2). Catalysed by hexokinase: 134046293, 134046294, HK3, 134054619; glucokinase: GCK.
- beta-D-Glucose <=> beta-D-Glucose 6-phosphate. beta-D-Glucose + ADP <=> beta-D-Glucose 6-phosphate + AMP (R09086, EC 2.7.1.147). Catalysed by ADP-dependent glucokinase: ADPGK.
- alpha-D-Glucose 6-phosphate => alpha-D-Glucose. alpha-D-Glucose 6-phosphate + H2O <=> alpha-D-Glucose + Orthophosphate (R01788, EC 3.1.3.9). Catalysed by glucose-6-phosphatase: G6PC2 (134047358), G6PC1 (134053150), G6PC3 (134053220).
- alpha-D-Glucose 6-phosphate <=> beta-D-Glucose 6-phosphate (R02739, EC 5.3.1.9). Catalysed by glucose-6-phosphate isomerase: GPI.
- alpha-D-Glucose 6-phosphate <=> beta-D-Fructose 6-phosphate (R02740, EC 5.3.1.9). Catalysed by glucose-6-phosphate isomerase: GPI.
- 3-Phospho-D-glyceroyl phosphate <=> 2,3-Bisphospho-D-glycerate (R01662, EC 5.4.2.4). Catalysed by bisphosphoglycerate/phosphoglycerate mutase: BPGM.
- 2,3-Bisphospho-D-glycerate <=> 3-Phospho-D-glycerate. 2,3-Bisphospho-D-glycerate + Protein histidine <=> 3-Phospho-D-glycerate + Protein N(tau)-phospho-L-histidine (R01516, EC 5.4.2.11). Catalysed by bisphosphoglycerate/phosphoglycerate mutase: BPGM.
- 2,3-Bisphospho-D-glycerate => 2-Phospho-D-glycerate. 2,3-Bisphospho-D-glycerate + H2O <=> 2-Phospho-D-glycerate + Orthophosphate (R09532, EC 3.1.3.80). Catalysed by multiple inositol-polyphosphate phosphatase / 2,3-bisphosphoglycerate 3-phosphatase: MINPP1 (134046014).
- Acetate => Acetyl-CoA. ATP + Acetate + CoA <=> AMP + Diphosphate + Acetyl-CoA (R00235, EC 6.2.1.1). Catalysed by acetyl-CoA synthetase: ACSS1 (134042796), 134045060, ACSS2 (134051340).
- Acetaldehyde <=> Acetate. Acetaldehyde + NAD+ + H2O <=> Acetate + NADH + H+ (R00710, EC 1.2.1.3). Catalysed by aldehyde dehydrogenase (NAD+): ALDH2 (134051139), 134052421, 134052422, ALDH16A1 (134056081); aldehyde dehydrogenase family 9 member A1: ALDH9A1 (134046691); aldehyde dehydrogenase family 7 member A1: ALDH7A1 (134056343).
- Acetaldehyde <=> Acetate. Acetaldehyde + NADP+ + H2O <=> Acetate + NADPH + H+ (R00711, EC 1.2.1.5). Catalysed by aldehyde dehydrogenase (NAD(P)+): 134044943, 134045066.
- (S)-Lactate <=> Pyruvate. (S)-Lactate + NAD+ <=> Pyruvate + NADH + H+ (R00703, EC 1.1.1.27). Catalysed by L-lactate dehydrogenase: LDHB (134042974), 134044820.
- Ethanol <=> Acetaldehyde. Ethanol + NADP+ <=> Acetaldehyde + NADPH + H+ (R00746, EC 1.1.1.2). Catalysed by alcohol dehydrogenase (NADP+): AKR1A1 (134046917).
- Ethanol <=> Acetaldehyde. Ethanol + NAD+ <=> Acetaldehyde + NADH + H+ (R00754, EC 1.1.1.1). Catalysed by S-(hydroxymethyl)glutathione dehydrogenase / alcohol dehydrogenase: 134044564; alcohol dehydrogenase 1/7: 134044561, 134044562, 134044563.
- D-Glucose 1-phosphate <=> alpha-D-Glucose 6-phosphate (R00959, EC 5.4.2.2). Catalysed by phosphoglucomutase: PGM1 (134046990); phosphoglucomutase / phosphopentomutase: PGM2 (134044294).

Modules complete in this genome:
- Glycolysis, core module involving three-carbon compounds (M00002)
- Gluconeogenesis, oxaloacetate => fructose-6P (M00003)
- Glycolysis (Embden-Meyerhof pathway), glucose => pyruvate (M00001)
- Pyruvate oxidation, pyruvate => acetyl-CoA (M00307)
